Phosphotransferase system (PTS) - Burkholderia savannae
KEGG pathway bsav02060
Organism: Burkholderia savannae (Prokaryotes > Bacteria > Betaproteobacteria > Burkholderia)
The steps and any description are KEGG's general ones. This genome's genes are matched to them by orthology.
Class: Environmental Information Processing > Membrane transport

Interactions and regulation (reference wiring, genes placed by orthology)
- WS86_16675 [ptsI] activates WS86_24795 [ptsH]/WS86_16680 [ptsH] by phosphorylation.
- WS86_24795 [ptsH]/WS86_16680 [ptsH] activates WS86_16370 [nagE] and WS86_16685 [manXa] by phosphorylation.
- WS86_16685 [manXa] is linked to D-Mannose 6-phosphate (relation type not given).
- WS86_16370 [nagE] is linked to N-Acetyl-D-glucosamine 6-phosphate (relation type not given).
- WS86_16675 [ptsI] activates WS86_16375 [fruB]/WS86_24795 [ptsH]/WS86_16680 [ptsH] by phosphorylation.
- D-Mannose is linked to WS86_16685 [manXa] (relation type not given).
- N-Acetyl-D-glucosamine is linked to WS86_16370 [nagE] (relation type not given).
- Nitrogen is linked to WS86_16205 [ptsN] (relation type not given).

Genes
- WS86_16675: phosphoenolpyruvate--protein phosphotransferase [K08483; EC 2.7.3.9]
- WS86_24795: phosphate ABC transporter permease [K02784]
- WS86_16680: phosphocarrier protein HPr [K02784]
- WS86_16370: PTS N-acetyl-D-glucosamine transporter [K02804; EC 2.7.1.193]
- WS86_16685: PTS fructose transporter subunit IIA [K02793; EC 2.7.1.191]
- WS86_16375: PTS glucose transporter subunit IIA [K23993; EC 2.7.3.9, 2.7.1.202]
- WS86_16205: PTS sugar transporter subunit IIA [K02806; EC 2.7.1.-]
